Pathway: Purine metabolism - Sulfurisphaera ohwakuensis
KEGG pathway soh00230
Organism: Sulfurisphaera ohwakuensis (Prokaryotes > Archaea > Thermoproteota > Sulfurisphaera)
The steps and any description are KEGG's general ones. This genome's genes are matched to them by orthology.
Class: Metabolism > Nucleotide metabolism

## Adenine ribonucleotide biosynthesis, IMP => ADP,ATP (module M00049, complete in this genome)
(1) IMP => N6-(1,2-Dicarboxyethyl)-AMP. GTP + IMP + L-Aspartate <=> GDP + Orthophosphate + N6-(1,2-Dicarboxyethyl)-AMP (R01135, EC 6.3.4.4). Catalysed by adenylosuccinate synthase: D1869_00995.
(2) N6-(1,2-Dicarboxyethyl)-AMP => AMP. N6-(1,2-Dicarboxyethyl)-AMP <=> Fumarate + AMP (R01083, EC 4.3.2.2). Catalysed by adenylosuccinate lyase: D1869_00980.
(3) AMP <=> ADP. ATP + AMP <=> 2 ADP (R00127, EC 2.7.4.3). Catalysed by adenylate kinase: D1869_01810; adenylate kinase: D1869_00330.
(4) ADP <=> ATP. ATP + NDP <=> ADP + Nucleoside triphosphate (R00331, EC 2.7.4.6). Catalysed by nucleoside-diphosphate kinase: D1869_00920.

## Deoxyribonucleotide biosynthesis, ADP/GDP/CDP/UDP => dATP/dGTP/dCTP/dUTP (module M00053, complete in this genome)
(1) ADP => dADP. dADP + Thioredoxin disulfide + H2O <=> Thioredoxin + ADP (R02017, EC 1.17.4.1). Catalysed by ribonucleoside-diphosphate reductase alpha chain: D1869_07305; ribonucleoside-diphosphate reductase beta chain: D1869_09120.
(2) dADP <=> dATP. ATP + dADP <=> ADP + dATP (R01137, EC 2.7.4.6). Catalysed by nucleoside-diphosphate kinase: D1869_00920.
(3) New starting compound: GDP => dGDP. dGDP + Thioredoxin disulfide + H2O <=> GDP + Thioredoxin (R02019, EC 1.17.4.1). Catalysed by ribonucleoside-diphosphate reductase alpha chain: D1869_07305; ribonucleoside-diphosphate reductase beta chain: D1869_09120.
(4) dGDP <=> dGTP. ATP + dGDP <=> ADP + dGTP (R01857, EC 2.7.4.6). Catalysed by nucleoside-diphosphate kinase: D1869_00920.
(5) New starting compound: CDP => dCDP. dCDP + Thioredoxin disulfide + H2O <=> Thioredoxin + CDP (R02024, EC 1.17.4.1). Catalysed by ribonucleoside-diphosphate reductase alpha chain: D1869_07305; ribonucleoside-diphosphate reductase beta chain: D1869_09120.
(6) dCDP => dCTP. ATP + dCDP <=> ADP + dCTP (R02326, EC 2.7.4.6). Catalysed by nucleoside-diphosphate kinase: D1869_00920.
(7) New starting compound: UDP => dUDP. dUDP + Thioredoxin disulfide + H2O <=> Thioredoxin + UDP (R02018, EC 1.17.4.1). Catalysed by ribonucleoside-diphosphate reductase alpha chain: D1869_07305; ribonucleoside-diphosphate reductase beta chain: D1869_09120.
(8) dUDP => dUTP. ATP + dUDP <=> ADP + dUTP (R02331, EC 2.7.4.6). Catalysed by nucleoside-diphosphate kinase: D1869_00920.

## De novo purine biosynthesis, PRPP + glutamine => IMP (module M00048, partly present)
(1) 5-Phospho-alpha-D-ribose 1-diphosphate + L-Glutamine => 5-Phosphoribosylamine. 5-Phosphoribosylamine + Diphosphate + L-Glutamate <=> L-Glutamine + 5-Phospho-alpha-D-ribose 1-diphosphate + H2O (R01072, EC 2.4.2.14). Catalysed by amidophosphoribosyltransferase: purF (D1869_08405), D1869_08410.
(2) 5-Phosphoribosylamine => 5'-Phosphoribosylglycinamide. ATP + 5-Phosphoribosylamine + Glycine <=> ADP + Orthophosphate + 5'-Phosphoribosylglycinamide (R04144, EC 6.3.4.13). Catalysed by phosphoribosylamine---glycine ligase: D1869_08415.
(3) 5'-Phosphoribosylglycinamide => 5'-Phosphoribosyl-N-formylglycinamide. Formate + ATP + 5'-Phosphoribosylglycinamide <=> ADP + Orthophosphate + 5'-Phosphoribosyl-N-formylglycinamide (R06974, EC 6.3.1.21). Catalysed by phosphoribosylglycinamide formyltransferase 2: purT (D1869_12675).
(4) 5'-Phosphoribosyl-N-formylglycinamide => 2-(Formamido)-N1-(5'-phosphoribosyl)acetamidine. ATP + 5'-Phosphoribosyl-N-formylglycinamide + L-Glutamine + H2O <=> ADP + Orthophosphate + 2-(Formamido)-N1-(5'-phosphoribosyl)acetamidine + L-Glutamate (R04463, EC 6.3.5.3). Catalysed by phosphoribosylformylglycinamidine synthase subunit PurS: purS (D1869_08390); phosphoribosylformylglycinamidine synthase subunit PurQ / glutaminase: purQ (D1869_08395); phosphoribosylformylglycinamidine synthase subunit PurL: purL (D1869_08400).
(5) 2-(Formamido)-N1-(5'-phosphoribosyl)acetamidine => Aminoimidazole ribotide. ATP + 2-(Formamido)-N1-(5'-phosphoribosyl)acetamidine <=> ADP + Orthophosphate + Aminoimidazole ribotide (R04208, EC 6.3.3.1). Catalysed by phosphoribosylformylglycinamidine cyclo-ligase: D1869_08420.
(6) Aminoimidazole ribotide => 5-Carboxyamino-1-(5-phospho-D-ribosyl)imidazole. ATP + Aminoimidazole ribotide + HCO3- <=> ADP + Orthophosphate + 5-Carboxyamino-1-(5-phospho-D-ribosyl)imidazole (R07404, EC 6.3.4.18). Catalysed by 5-(carboxyamino)imidazole ribonucleotide synthase: D1869_04055.
(7) 5-Carboxyamino-1-(5-phospho-D-ribosyl)imidazole <=> 1-(5-Phospho-D-ribosyl)-5-amino-4-imidazolecarboxylate (R07405, EC 5.4.99.18). Catalysed by 5-(carboxyamino)imidazole ribonucleotide mutase: purE (D1869_04060).
(8) 1-(5-Phospho-D-ribosyl)-5-amino-4-imidazolecarboxylate <=> 1-(5'-Phosphoribosyl)-5-amino-4-(N-succinocarboxamide)-imidazole. ATP + 1-(5-Phospho-D-ribosyl)-5-amino-4-imidazolecarboxylate + L-Aspartate <=> ADP + Orthophosphate + 1-(5'-Phosphoribosyl)-5-amino-4-(N-succinocarboxamide)-imidazole (R04591, EC 6.3.2.6). Catalysed by phosphoribosylaminoimidazole-succinocarboxamide synthase: D1869_08385.
(9) 1-(5'-Phosphoribosyl)-5-amino-4-(N-succinocarboxamide)-imidazole <=> 1-(5'-Phosphoribosyl)-5-amino-4-imidazolecarboxamide. 1-(5'-Phosphoribosyl)-5-amino-4-(N-succinocarboxamide)-imidazole <=> Fumarate + 1-(5'-Phosphoribosyl)-5-amino-4-imidazolecarboxamide (R04559, EC 4.3.2.2). Catalysed by adenylosuccinate lyase: D1869_00980.
(10) 1-(5'-Phosphoribosyl)-5-amino-4-imidazolecarboxamide => 1-(5'-Phosphoribosyl)-5-formamido-4-imidazolecarboxamide. Formate + ATP + 1-(5'-Phosphoribosyl)-5-amino-4-imidazolecarboxamide <=> ADP + Orthophosphate + 1-(5'-Phosphoribosyl)-5-formamido-4-imidazolecarboxamide (R06975, EC 6.3.4.23). Catalysed by 5-formaminoimidazole-4-carboxamide-1-(beta)-D-ribofuranosyl 5'-monophosphate synthetase: D1869_00985, D1869_00990.
(11) 1-(5'-Phosphoribosyl)-5-formamido-4-imidazolecarboxamide <=> IMP. Reaction R01127. No gene is listed for this step.

## Guanine ribonucleotide biosynthesis, IMP => GDP,GTP (module M00050, partly present)
(1) IMP => Xanthosine 5'-phosphate. Reaction R01130. No gene is listed for this step.
(2) Xanthosine 5'-phosphate => GMP. ATP + Xanthosine 5'-phosphate + Ammonia <=> AMP + Diphosphate + GMP (R01230, EC 6.3.5.2). Catalysed by GMP synthase (glutamine-hydrolysing): D1869_02740, D1869_12860. Alternatively: ATP + Xanthosine 5'-phosphate + L-Glutamine + H2O <=> AMP + Diphosphate + GMP + L-Glutamate (R01231, EC 6.3.5.2). Catalysed by GMP synthase (glutamine-hydrolysing): D1869_02740, D1869_12860.
(3) GMP <=> GDP. Reaction R00332. No gene is listed for this step.
(4) GDP <=> GTP. ATP + GDP <=> ADP + GTP (R00330, EC 2.7.4.6). Catalysed by nucleoside-diphosphate kinase: D1869_00920.

## Further reactions
  D-Ribose 5-phosphate => 5-Phospho-alpha-D-ribose 1-diphosphate. ATP + D-Ribose 5-phosphate <=> AMP + 5-Phospho-alpha-D-ribose 1-diphosphate (R01049, EC 2.7.6.1). Catalysed by ribose-phosphate pyrophosphokinase: D1869_06580.
  dAMP <=> dADP. ATP + dAMP <=> ADP + dADP (R01547, EC 2.7.4.3). Catalysed by adenylate kinase: D1869_01810; adenylate kinase: D1869_00330.
  Urea => HCO3- + Ammonia. Urea + 2 H2O <=> HCO3- + 2 Ammonia (R13420, EC 3.5.1.5). Catalysed by urease subunit alpha: ureC (D1869_05875); urease subunit gamma/beta: D1869_05870.
  ADP => P1,P4-Bis(5'-adenosyl)tetraphosphate. ADP + ATP <=> Orthophosphate + P1,P4-Bis(5'-adenosyl)tetraphosphate (R00126, EC 2.7.7.53). Catalysed by ATP adenylyltransferase: D1869_01020.
  ATP => ADP. ATP + H2O <=> ADP + Orthophosphate (R00086, EC 3.6.1.15). Catalysed by nucleoside-triphosphatase: D1869_11790.
  ATP => 3',5'-Cyclic AMP. ATP <=> 3',5'-Cyclic AMP + Diphosphate (R00089, EC 4.6.1.1). Catalysed by adenylate cyclase, class 2: cyaB (D1869_01040).
  dGTP => dGMP. dGTP + H2O <=> dGMP + Diphosphate (R01855, EC 3.6.1.-). Catalysed by XTP/dITP diphosphohydrolase: D1869_01550.
  N6-Succino-2-amino-2'-deoxyadenylate => dZMP. N6-Succino-2-amino-2'-deoxyadenylate <=> dZMP + Fumarate (R12851, EC 4.3.2.2). Catalysed by adenylosuccinate lyase: D1869_00980.
  dZDP => dZTP. dZDP + ATP <=> dZTP + ADP (R12853, EC 2.7.4.6). Catalysed by nucleoside-diphosphate kinase: D1869_00920.
  Guanosine 3'-diphosphate 5'-triphosphate <=> Guanosine 3',5'-bis(diphosphate). Guanosine 3'-diphosphate 5'-triphosphate + H2O <=> Guanosine 3',5'-bis(diphosphate) + Orthophosphate (R03409, EC 3.6.1.11, 3.6.1.40). Catalysed by exopolyphosphatase / guanosine-5'-triphosphate,3'-diphosphate pyrophosphatase: D1869_08675.
  GTP => 3',5'-Cyclic GMP. GTP <=> 3',5'-Cyclic GMP + Diphosphate (R00434, EC 4.6.1.1). Catalysed by adenylate cyclase, class 2: cyaB.
  ITP => IDP. ITP + H2O <=> IDP + Orthophosphate (R00719, EC 3.6.1.73). Catalysed by inosine/xanthosine triphosphatase: yjjX (D1869_11645).
  IDP <=> ITP. ATP + IDP <=> ADP + ITP (R00722, EC 2.7.4.6). Catalysed by nucleoside-diphosphate kinase: D1869_00920.
  ITP => IMP. ITP + H2O <=> IMP + Diphosphate (R00720, EC 3.6.1.66). Catalysed by XTP/dITP diphosphohydrolase: D1869_01550.
  ADP-ribose => D-Ribose 5-phosphate. ADP-ribose + H2O <=> AMP + D-Ribose 5-phosphate (R01054, EC 3.6.1.13, 3.6.1.-). Catalysed by ADP-ribose diphosphatase: D1869_11775.
  alpha-D-Ribose 1-phosphate <=> D-Ribose 5-phosphate (R01057, EC 5.4.2.2). Catalysed by phosphomannomutase / phosphoglucomutase: glmM (D1869_00715).
  XTP => Xanthosine 5'-phosphate. XTP + H2O <=> Xanthosine 5'-phosphate + Diphosphate (R02720, EC 3.6.1.66). Catalysed by XTP/dITP diphosphohydrolase: D1869_01550.
  dIDP <=> dITP. ATP + dIDP <=> ADP + dITP (R03530, EC 2.7.4.6). Catalysed by nucleoside-diphosphate kinase: D1869_00920.
  dITP => 2'-Deoxyinosine 5'-phosphate. dITP + H2O <=> 2'-Deoxyinosine 5'-phosphate + Diphosphate (R03531, EC 3.6.1.66). Catalysed by XTP/dITP diphosphohydrolase: D1869_01550.
  Adenylyl sulfate => P1,P4-Bis(5'-adenosyl)tetraphosphate. Adenylyl sulfate + ATP <=> Sulfate + P1,P4-Bis(5'-adenosyl)tetraphosphate (R01618, EC 2.7.7.53). Catalysed by ATP adenylyltransferase: D1869_01020.

## Modules complete in this genome
  Adenine ribonucleotide biosynthesis, IMP => ADP,ATP (M00049)
  Deoxyribonucleotide biosynthesis, ADP/GDP/CDP/UDP => dATP/dGTP/dCTP/dUTP (M00053)
  PRPP biosynthesis, ribose-5P => PRPP (M00005)
